A KEGG organism pathway
Organism: Listeria innocua (serotype 6a) (Prokaryotes > Bacteria > Bacilli > Listeria)
The steps and any description are KEGG's general ones. This genome's genes are matched to them by orthology.

[Reaction sequence 1]
(1) Tetrahydrofolate <=> 5,10-Methylenetetrahydrofolate. 5,10-Methylenetetrahydrofolate + Glycine + H2O <=> Tetrahydrofolate + L-Serine (R00945, EC 2.1.2.1). Catalysed by glycine hydroxymethyltransferase: glyA.
(2) 5,10-Methylenetetrahydrofolate <=> 5,10-Methenyltetrahydrofolate. 5,10-Methylenetetrahydrofolate + NADP+ <=> 5,10-Methenyltetrahydrofolate + NADPH (R01220, EC 1.5.1.5). Catalysed by methylenetetrahydrofolate dehydrogenase (NADP+) / methenyltetrahydrofolate cyclohydrolase: folD.
(3) 5,10-Methenyltetrahydrofolate <=> 10-Formyltetrahydrofolate. 5,10-Methenyltetrahydrofolate + H2O <=> 10-Formyltetrahydrofolate + H+ (R01655, EC 3.5.4.9). Catalysed by methylenetetrahydrofolate dehydrogenase (NADP+) / methenyltetrahydrofolate cyclohydrolase: folD.
(4) 10-Formyltetrahydrofolate <=> Tetrahydrofolate. Tetrahydrofolate + Formate + ATP <=> ADP + Orthophosphate + 10-Formyltetrahydrofolate (R00943, EC 6.3.4.3). Catalysed by formate--tetrahydrofolate ligase: lin1990.

[Further reactions]
- 5-Methyltetrahydrofolate <=> Tetrahydrofolate. 5-Methyltetrahydrofolate + L-Homocysteine <=> Tetrahydrofolate + L-Methionine (R00946, EC 2.1.1.13). Catalysed by methionine synthase / methylenetetrahydrofolate reductase (NADH): lin1786.
- Tetrahydrofolate <=> 5,10-Methylenetetrahydrofolate. [Protein]-S8-aminomethyldihydrolipoyllysine + Tetrahydrofolate <=> Dihydrolipoylprotein + 5,10-Methylenetetrahydrofolate + Ammonia (R04125, EC 2.1.2.10). Catalysed by glycine cleavage system T protein (aminomethyltransferase): lin1385.
- 5,10-Methylenetetrahydrofolate <=> Dihydrofolate. dUMP + 5,10-Methylenetetrahydrofolate <=> Dihydrofolate + dTMP (R02101, EC 2.1.1.45). Catalysed by thymidylate synthase: lin1988.
- Dihydrofolate <=> Tetrahydrofolate. Tetrahydrofolate + NAD+ <=> Dihydrofolate + NADH + H+ (R00936, EC 1.5.1.3). Catalysed by dihydrofolate reductase: lin1987.
- Dihydrofolate <=> Tetrahydrofolate. Tetrahydrofolate + NADP+ <=> Dihydrofolate + NADPH + H+ (R00939, EC 1.5.1.3). Catalysed by dihydrofolate reductase: lin1987.
- 5,10-Methylenetetrahydrofolate => 5-Methyltetrahydrofolate. 5-Methyltetrahydrofolate + NAD+ <=> 5,10-Methylenetetrahydrofolate + NADH + H+ (R07168, EC 1.5.1.54). Catalysed by methionine synthase / methylenetetrahydrofolate reductase (NADH): lin1786.
- 5,10-Methenyltetrahydrofolate => Folinic acid. Folinic acid <=> 5,10-Methenyltetrahydrofolate + H2O (R02300, EC 2.1.2.10). Catalysed by glycine cleavage system T protein (aminomethyltransferase): lin1385.
- Folinic acid => 5,10-Methenyltetrahydrofolate. ATP + Folinic acid + H+ <=> ADP + Orthophosphate + 5,10-Methenyltetrahydrofolate (R02301, EC 6.3.3.2). Catalysed by 5-formyltetrahydrofolate cyclo-ligase: lin1373.
- 5,10-Methenyltetrahydrofolate => Tetrahydrofolate. 5'-Phosphoribosylglycinamide + 5,10-Methenyltetrahydrofolate + H2O <=> 5'-Phosphoribosyl-N-formylglycinamide + Tetrahydrofolate (R04326, EC 2.1.2.2). Catalysed by phosphoribosylglycinamide formyltransferase 1: purN.
- 10-Formyltetrahydrofolate => Tetrahydrofolate. L-Methionyl-tRNA + 10-Formyltetrahydrofolate <=> Tetrahydrofolate + N-Formylmethionyl-tRNA (R03940, EC 2.1.2.9). Catalysed by methionyl-tRNA formyltransferase: fmt.
- 10-Formyltetrahydrofolate <=> Tetrahydrofolate. 10-Formyltetrahydrofolate + 5'-Phosphoribosylglycinamide <=> Tetrahydrofolate + 5'-Phosphoribosyl-N-formylglycinamide (R04325, EC 2.1.2.2). Catalysed by phosphoribosylglycinamide formyltransferase 1: purN.
- 10-Formyltetrahydrofolate <=> Tetrahydrofolate. 10-Formyltetrahydrofolate + 1-(5'-Phosphoribosyl)-5-amino-4-imidazolecarboxamide <=> Tetrahydrofolate + 1-(5'-Phosphoribosyl)-5-formamido-4-imidazolecarboxamide (R04560, EC 2.1.2.3). Catalysed by phosphoribosylaminoimidazolecarboxamide formyltransferase / IMP cyclohydrolase: purH.
- Folate => Tetrahydrofolate. Tetrahydrofolate + 2 NAD+ <=> Folate + 2 NADH + 2 H+ (R00937, EC 1.5.1.3). Catalysed by dihydrofolate reductase: lin1987.
- Folate => Tetrahydrofolate. Tetrahydrofolate + 2 NADP+ <=> Folate + 2 NADPH + 2 H+ (R00940, EC 1.5.1.3). Catalysed by dihydrofolate reductase: lin1987.
- Folate <=> Dihydrofolate. Dihydrofolate + NAD+ <=> Folate + NADH + H+ (R02235, EC 1.5.1.3). Catalysed by dihydrofolate reductase: lin1987.
- Folate <=> Dihydrofolate. Dihydrofolate + NADP+ <=> Folate + NADPH + H+ (R02236, EC 1.5.1.3). Catalysed by dihydrofolate reductase: lin1987.

The pathway described above: One carbon pool by folate - Listeria innocua (serotype 6a)
KEGG pathway lin00670
Class: Metabolism > Metabolism of cofactors and vitamins

[Modules complete in this genome]
- C1-unit interconversion, prokaryotes (M00140)
- Glycine cleavage system (M00621)
